A KEGG organism pathway
Organism: Veillonella orientalis (Prokaryotes > Bacteria > other Bacillota > Veillonella)
Derived from the reference map by orthology, which does not show that the pathway is active here.

## Reaction sequence 1
(1) D-Fructose 6-phosphate => D-Glucosamine 6-phosphate. L-Glutamine + D-Fructose 6-phosphate <=> L-Glutamate + D-Glucosamine 6-phosphate (R00768, EC 2.6.1.16). Catalysed by glutamine---fructose-6-phosphate transaminase (isomerizing): VEIS_02820.
(2) D-Glucosamine 6-phosphate <=> alpha-D-Glucosamine 1-phosphate. alpha-D-Glucosamine 1-phosphate <=> D-Glucosamine 6-phosphate (R02060, EC 5.4.2.10). Catalysed by phosphoglucosamine mutase: VEIS_02780.
(3) alpha-D-Glucosamine 1-phosphate => N-Acetyl-alpha-D-glucosamine 1-phosphate. Acetyl-CoA + alpha-D-Glucosamine 1-phosphate <=> CoA + N-Acetyl-alpha-D-glucosamine 1-phosphate (R05332, EC 2.3.1.157). Catalysed by bifunctional UDP-N-acetylglucosamine pyrophosphorylase / glucosamine-1-phosphate N-acetyltransferase: glmU (VEIS_12160).
(4) N-Acetyl-alpha-D-glucosamine 1-phosphate => UDP-N-acetyl-alpha-D-glucosamine. UTP + N-Acetyl-alpha-D-glucosamine 1-phosphate <=> Diphosphate + UDP-N-acetyl-alpha-D-glucosamine (R00416, EC 2.7.7.23). Catalysed by bifunctional UDP-N-acetylglucosamine pyrophosphorylase / glucosamine-1-phosphate N-acetyltransferase: glmU.
(5) UDP-N-acetyl-alpha-D-glucosamine => UDP-N-acetyl-3-(1-carboxyvinyl)-D-glucosamine. Phosphoenolpyruvate + UDP-N-acetyl-alpha-D-glucosamine <=> UDP-N-acetyl-3-(1-carboxyvinyl)-D-glucosamine + Orthophosphate (R00660, EC 2.5.1.7). Catalysed by UDP-N-acetylglucosamine 1-carboxyvinyltransferase: murA (VEIS_13050).
(6) UDP-N-acetyl-3-(1-carboxyvinyl)-D-glucosamine => UDP-N-acetylmuramate. UDP-N-acetylmuramate + NAD+ <=> UDP-N-acetyl-3-(1-carboxyvinyl)-D-glucosamine + NADH + H+ (R03191, EC 1.3.1.98). Catalysed by UDP-N-acetylmuramate dehydrogenase: murB2 (VEIS_04880). Alternatively: UDP-N-acetylmuramate + NADP+ <=> UDP-N-acetyl-3-(1-carboxyvinyl)-D-glucosamine + NADPH + H+ (R03192, EC 1.3.1.98). Catalysed by UDP-N-acetylmuramate dehydrogenase: murB2.

## Reaction sequence 2
(1) UDP-glucose => UDP-glucuronate. UDP-glucose + H2O + 2 NAD+ <=> UDP-glucuronate + 2 NADH + 2 H+ (R00286, EC 1.1.1.22). Catalysed by UDPglucose 6-dehydrogenase: VEIS_11400.
(2) UDP-glucuronate <=> UDP-D-galacturonate (R01385, EC 5.1.3.6). Catalysed by UDP-glucuronate 4-epimerase: VEIS_11410.

## Reaction sequence 3
(1) UDP-glucose <=> UDP-alpha-D-galactose (R00291, EC 5.1.3.2). Catalysed by UDP-glucose 4-epimerase: GalE (VEIS_11640), VEIS_11670.
(2) UDP-alpha-D-galactose <=> UDP-alpha-D-galactofuranose (R00505, EC 5.4.99.9). Catalysed by UDP-galactopyranose mutase: VEIS_00280.

## Reaction sequence 4 (genes listed for only part of it)
(1) alpha-D-Glucose => alpha-D-Glucose 6-phosphate. Reaction R01786 or R02189. No gene is listed for this step.
(2) alpha-D-Glucose 6-phosphate <=> D-Glucose 1-phosphate. D-Glucose 1-phosphate <=> alpha-D-Glucose 6-phosphate (R00959, EC 5.4.2.2). Catalysed by phosphoglucomutase: pgm (VEIS_15290).
(3) D-Glucose 1-phosphate <=> UDP-glucose. UTP + D-Glucose 1-phosphate <=> Diphosphate + UDP-glucose (R00289, EC 2.7.7.9). Catalysed by UTP--glucose-1-phosphate uridylyltransferase: gtaB (VEIS_11750).

## Further reactions
* UDP-N-acetyl-alpha-D-glucosamine <=> UDP-N-acetyl-D-mannosamine (R00420, EC 5.1.3.14). Catalysed by UDP-N-acetylglucosamine 2-epimerase (non-hydrolysing): VEIS_15250.
* Chitobiose => N-Acetyl-D-glucosamine. Chitobiose + H2O <=> 2 N-Acetyl-D-glucosamine (R00022, EC 3.2.1.52). Catalysed by beta-N-acetylhexosaminidase: VEIS_18070, VEIS_18460.
* alpha-D-Glucose 6-phosphate <=> beta-D-Fructose 6-phosphate (R02740, EC 5.3.1.9). Catalysed by glucose-6-phosphate isomerase: pgi (VEIS_11650).
* alpha-D-Glucose 6-phosphate <=> D-Fructose 6-phosphate (R13199, EC 5.3.1.9). Catalysed by glucose-6-phosphate isomerase: pgi.
* UDP-L-arabinose <=> UDP-L-arabinofuranose (R09009, EC 5.4.99.9). Catalysed by UDP-galactopyranose mutase: VEIS_00280.

This pathway is Amino sugar and nucleotide sugar metabolism - Veillonella orientalis.
KEGG pathway vor00520
Class: Metabolism > Glycan biosynthesis and metabolism

## Modules complete in this genome
* UDP-GlcNAc biosynthesis, prokaryotes, Fru-6P => UDP-GlcNAc (M00909)
* UDP-MurNAc biosynthesis, Fru-6P => UDP-MurNAc (M00995)
* UDP-GlcA/GalA biosynthesis, UDP-Glc => UDP-GlcA => UDP-GalA (M00999)
* UDP-Galf biosynthesis, UDP-Glc => UDP-Galf (M01004)
